Organism: Tamaricihabitans halophyticus. Proteins placed by automatic annotation (unreviewed entries).

Member: phosphatidylglycerol--prolipoprotein diacylglyceryl transferase (EC 2.5.1.145). Genes: lgt (EV191_111147, A0A4R2QFM0)
  L-cysteinyl-[prolipoprotein] + a 1,2-diacyl-sn-glycero-3-phospho-(1'-sn-glycerol) = an S-1,2-diacyl-sn-glyceryl-L-cysteinyl-[prolipoprotein] + sn-glycerol 1-phosphate + H(+) [RHEA:56712]

Pathway: lipoprotein biosynthesis (diacylglyceryl transfer) (protein modification) in Tamaricihabitans halophyticus.
